Organism: Mus musculus (translated from human by orthology)

Regulation collected from pathway and interaction resources:
Ar (Androgen receptor) regulates transcription of [this gene product] [HTRIdb; PMID 20610535]
Foxp3 (Forkhead box protein P3) regulates transcription of [this gene product] [HTRIdb; PMID 20554955]
Nr1i2 (Nuclear receptor subfamily 1 group I member 2) induces transcription of [this gene product] [HTRI, HTRIdb, DoRothEA confidence D; PMID 19129222]

Target: Focad
Identifier: A2AKG8
Protein name: Focadhesin